Alternate Carbon Metabolism in Pseudovibrio axinellae DSM 24994
Subsystem of EMBL GEMs Pseudovibrio axinellae DSM 24994, a genome-scale metabolic model of Pseudovibrio axinellae DSM 24994. It holds 90 reactions and 88 genes.
The model file names no subsystems; reactions are grouped by the subsystem or pathway that their identifiers have in BiGG, VMH, KEGG or MetaCyc, so a group may be only a fragment of its pathway.

- H2O + 2-Hydroxyhepta-2-4-dienedioate -> 2,4-Dihydroxyhept-2-enedioate in the cytosol. 2hh24dd hydratase, no gene assigned.
- 2,4-Dihydroxyhept-2-enedioate -> Pyruvate + Succinic semialdehyde in the cytosol. 2,4-dihydroxyhept-2-ene-1,7-dioic acid aldolase (EC 4.1.2.52), encoded by WP_068001933.1.
- Methylisocitrate <-> Pyruvate + Succinate in the cytosol. Methylisocitrate lyase (EC 4.1.3.30), encoded by WP_068006240.1.
- 5-Dehydro-D-gluconate + H+ + NADPH <-> D-Gluconate + NADP+ in the cytosol. 5-dehydro-D-gluconate reductase (EC 1.1.1.69), encoded by WP_068003992.1.
- D-Ribulose 5-phosphate <-> D-Arabinose 5-phosphate in the cytosol. Arabinose-5-phosphate isomerase (EC 5.3.1.13), encoded by WP_068003880.1.
- N-acetylmuramate 6-phosphate + H2O -> N-Acetyl-D-glucosamine 6-phosphate + D-Lactate in the cytosol. N-acetylmuramate 6-phosphate hydrolase (EC 4.2.1.126), no gene assigned.
- N-Acetyl-D-glucosamine 6-phosphate + H2O -> Acetate + D-Glucosamine 6-phosphate in the cytosol. N-acetylglucosamine-6-phosphate deacetylase (EC 3.5.1.25), encoded by WP_068010619.1.
- N-Acetyl-D-mannosamine 6-phosphate <-> N-Acetyl-D-glucosamine 6-phosphate in the cytosol. N-acetylmannosamine 6-phosphate epimerase (EC 5.1.3.9), no gene assigned.
- Adenosine + H2O -> Adenine + D-Ribose in the cytosol. Adenosine hydrolase (EC 3.2.2.8), encoded by WP_082825722.1.
- ATP + D-Ribose -> ADP + H+ + Alpha-D-Ribose 5-phosphate in the cytosol. Ribokinase (EC 2.7.1.15), encoded by WP_068002039.1 or WP_068005158.1 or WP_068009674.1.
- Alpha-D-Ribose 1-phosphate <-> Alpha-D-Ribose 5-phosphate in the cytosol. Phosphopentomutase (EC 5.4.2, 5.4.2.2, 5.4.2.7), encoded by WP_068000375.1.
- Methanol + NAD+ <-> Formaldehyde + H+ + NADH in the cytosol. Alcohol dehydrogenase (methanol) (EC 1.1.1.244), encoded by WP_068006451.1.
- D-Glyceraldehyde + H+ + NADH <-> Glycerol + NAD+ in the cytosol. Alcohol dehydrogenase (glycerol) (EC 1.1.1.72), encoded by WP_068009085.1 or WP_068009207.1.
- ATP + Glycerol -> ADP + Glycerol 3-phosphate + H+ in the cytosol. Glycerol kinase (EC 2.7.1.30), encoded by WP_068007792.1.
- Glycerol 3-phosphate + NADP+ <-> Dihydroxyacetone phosphate + H+ + NADPH in the cytosol. Glycerol-3-phosphate dehydrogenase (NADP) (EC 1.1.1.94), encoded by WP_068003623.1.
- NAD+ + Butanol <-> Butanal + H+ + NADH in the cytosol. Alcohol dehydrogenase (butanol) (EC 1.1.1, 1.1.1.-), encoded by WP_068006451.1 or WP_068009207.1.
- Butanal + H2O + NAD+ -> Butyrate (n-C4:0) + 2 H+ + NADH in the cytosol. Aldehyde dehydrogenase (butanal, NAD), encoded by WP_068010086.1.
- Acetyl-CoA + Butyrate (n-C4:0) -> Acetate + Butanoyl-CoA in the cytosol. Acetyl-CoA:butyrate-CoA transferase (EC 2.8.3.8), encoded by WP_068008986.1 and WP_068010075.1.
- H2O + NAD+ + Phenylacetaldehyde <-> 2 H+ + NADH + Phenylacetic acid in the cytosol. Aldehyde dehydrogenase (phenylacetaldehyde, NAD) (EC 1.2.1.5), encoded by WP_068006895.1 or WP_068010086.1.
- ATP + CoA + Phenylacetic acid -> AMP + Phenylacetyl-CoA + Diphosphate in the cytosol. Phenylacetate-CoA ligase (EC 6.2.1.30), encoded by WP_068003868.1 or WP_068006246.1.
- H+ + NADPH + O2 + Phenylacetyl-CoA -> H2O + NADP+ + Ring 1,2-epoxyphenylacetyl-CoA in the cytosol. Ring 1,2-phenylacetyl-CoA epoxidase (NADPH), no gene assigned.
- Ring 1,2-epoxyphenylacetyl-CoA <-> 2-oxepin-2(3H)-ylideneacetyl-CoA in the cytosol. Ring 1,2-epoxyphenylacetyl-CoA isomerase (oxepin-CoA forming), encoded by WP_068006250.1.
- 2-oxepin-2(3H)-ylideneacetyl-CoA + 2 H2O + NADP+ -> 3-oxo-5,6-dehydrosuberyl-CoA + 2 H+ + NADPH in the cytosol. Oxepin-CoA hydrolase/ 3-oxo-5,6-dehydrosuberyl-CoA semialdehyde dehydrogenase (NADP+), no gene assigned.
- 3-oxo-5,6-dehydrosuberyl-CoA + CoA -> 2,3-dehydroadipyl-CoA + Acetyl-CoA in the cytosol. 3-oxo-5,6-dehydrosuberyl-CoA thiolase (EC 2.3.1.223), encoded by WP_068004792.1 and WP_068006250.1.
- 2,3-dehydroadipyl-CoA + H2O <-> (3S)-3-Hydroxyadipyl-CoA in the cytosol. 2,3-dehydroadipyl-CoA hydratase (EC 4.2.1.17), encoded by WP_068006740.1.
- (3S)-3-Hydroxyadipyl-CoA + NAD+ <-> H+ + NADH + 3-Oxoadipyl-CoA in the cytosol. 3-hydroxyadipyl-CoA dehydrogenase (NAD+) (EC 1.1.1.35), no gene assigned.
- Acetyl-CoA + Hexanoate (n-C6:0) -> Acetate + Hexanoyl-CoA (n-C6:0CoA) in the cytosol. Acetyl-CoA:hexanoate-CoA transferase (EC 2.8.3.8), encoded by WP_068008986.1 and WP_068010075.1.
- Allantoate + 2 H+ + 2 H2O -> CO2 + 2 Ammonium + (-)-Ureidoglycolate in the cytosol. Allantoate amidohydrolase (EC 3.5.3.9), no gene assigned.
- N-Acetyl-D-mannosamine + ATP -> N-Acetyl-D-mannosamine 6-phosphate + ADP + H+ in the cytosol. N-acetyl-D-mannosamine kinase (EC 2.7.1.60), encoded by WP_068004297.1.
- D Arabinose <-> D-Ribulose in the cytosol. L-fucose isomerase (EC 5.3.1.3), encoded by WP_068004601.1.
- L-Arginine + H2O -> L-Citrulline + Ammonium in the cytosol. Arginine deiminase (EC 3.5.3.6), encoded by WP_068006731.1 or WP_068010013.1.
- H2O + Cyclic diguanosine monophosphate -> H+ + 5-Phosphoguanylyl(3->5)guanosine in the cytosol. 3,5-cyclic-nucleotide phosphodiesterase, encoded by WP_068002750.1 or WP_068005252.1 or WP_068005379.1 or WP_068006180.1 or WP_068006736.1 or WP_068009561.1.
- Cytidine + H2O -> Cytosine + D-Ribose in the cytosol. Cytidine hydrolase (EC 3.2.2.8), encoded by WP_068007204.1 or WP_082825563.1 or WP_082825722.1.
- 2-Dehydro-3-deoxy-D-gluconate + ATP -> 2-Dehydro-3-deoxy-D-gluconate 6-phosphate + ADP + H+ in the cytosol. 2-dehydro-3-deoxygluconokinase (EC 2.7.1.45), encoded by WP_074881775.1.
- ATP + Deoxyribose -> 2-Deoxy-D-ribose 5-phosphate + ADP + H+ in the cytosol. Deoxyribokinase (EC 2.7.1.15), encoded by WP_068002039.1.
- 2-Deoxy-D-ribose 5-phosphate -> Acetaldehyde + Glyceraldehyde 3-phosphate in the cytosol. Deoxyribose-phosphate aldolase (EC 4.1.2.4), encoded by WP_068000380.1.
- Acetaldehyde + H2O + NAD+ -> Acetate + 2 H+ + NADH in the cytosol. Aldehyde dehydrogenase (acetaldehyde, NAD) (EC 1.2.1.5), encoded by WP_068004977.1 or WP_068006895.1 or WP_068010086.1 or WP_068010761.1.
- 2-Deoxy-D-ribose 1-phosphate <-> 2-Deoxy-D-ribose 5-phosphate in the cytosol. Phosphopentomutase 2 (deoxyribose) (EC 5.4.2.7), encoded by WP_068000375.1.
- D-tartrate -> H2O + Oxaloacetate in the cytosol. D(-)-tartrate dehydratase (EC 4.2.1.81), encoded by WP_068009680.1 or WP_068010233.1.
- H2O + Oxaloacetate + Propanoyl-CoA -> 2-Methylcitrate + CoA + H+ in the cytosol. 2-methylcitrate synthase (EC 2.3.3.5), no gene assigned.
- 2-Methylcitrate -> Cis-2-Methylaconitate + H2O in the cytosol. 2-methylcitrate dehydratase (EC 4.2.1.79), no gene assigned.
- Cis-2-Methylaconitate + H2O <-> Methylisocitrate in the cytosol. 2-methylisocitrate dehydratase (EC 4.2.1.99), encoded by WP_068001388.1.
- Formyl-CoA + Oxalate <-> Formate + Oxalyl-CoA in the cytosol. Formyl-CoA Transferase (EC 2.8.3.16), encoded by WP_068003162.1.
- Hydroxypyruvate <-> 2-Hydroxy-3-oxopropanoate in the cytosol. Hydroxypyruvate isomerase (EC 5.3.1.22), no gene assigned.
- 2-Hydroxy-3-oxopropanoate + H+ + NADH <-> (R)-Glycerate + NAD+ in the cytosol. Tartronate semialdehyde reductase (EC 1.1.1.60), encoded by WP_068010258.1.
- H+ + Hydroxypyruvate + NADH -> (R)-Glycerate + NAD+ in the cytosol. Hydroxypyruvate reductase (NADH) (EC 1.1.1.81), encoded by WP_068000321.1 or WP_068004110.1 or WP_068004624.1.
- H+ + Hydroxypyruvate + NADPH -> (R)-Glycerate + NADP+ in the cytosol. Hydroxypyruvate reductase (NADPH) (EC 1.1.1.81), encoded by WP_068000321.1.
- Myo-Inositol + NADP+ <-> H+ + NADPH + 2-Inosose in the cytosol. Ketoinositol reductase, encoded by WP_068006256.1 or WP_068006269.1.
- H2O + Lactose -> D-Galactose + D-Glucose in the cytosol. B-galactosidase (EC 3.2.1.23), encoded by WP_068005988.1 or WP_074882014.1.
- ATP + D-Galactose <-> ADP + Alpha-D-Galactose 1-phosphate + H+ in the cytosol. Galactokinase (EC 2.7.1.6), no gene assigned.
- Alpha-D-Galactose 1-phosphate + UDPglucose <-> D-Glucose 1-phosphate + UDPgalactose in the cytosol. UDPglucose--hexose-1-phosphate uridylyltransferase (EC 2.7.7.12), no gene assigned.
- D-Glucose 1-phosphate <-> D-Glucose 6-phosphate in the cytosol. Phosphoglucomutase (EC 5.4.2.5), encoded by WP_068005934.1.
- D-Glucose 6-phosphate + UDPglucose -> H+ + Alpha,alpha'-Trehalose 6-phosphate + UDP in the cytosol. Alpha,alpha-trehalose-phosphate synthase (UDP-forming) (EC 2.4.1.15), no gene assigned.
- H2O + Alpha,alpha'-Trehalose 6-phosphate -> D-Glucose 6-phosphate + D-Glucose in the cytosol. Trehalose-6-phosphate hydrolase (EC 3.2.1.93), encoded by WP_068006707.1.
- UDPglucose <-> UDPgalactose in the cytosol. UDPglucose 4-epimerase (EC 5.1.3.2), encoded by WP_068010489.1 or WP_074882175.1.
- H2O + Lactose -> D-Galactose + D-Glucose in the periplasm. B-galactosidase (EC 3.2.1.23), encoded by WP_068005988.1.
- H2O + L-Lactaldehyde + NAD+ -> 2 H+ + L-Lactate + NADH in the cytosol. Lactaldehyde dehydrogenase (EC 1.2.1.22), encoded by WP_068009085.1 or WP_068009317.1 or WP_068009997.1 or WP_068010086.1.
- H+ + L-Lactaldehyde + NADH <-> (S)-Propane-1,2-diol + NAD+ in the cytosol. Lacaldehyde reductase (S-propane-1,2-diol forming) (EC 1.1.1.77), encoded by WP_068006451.1.
- H2O + Maltoheptaose -> D-Glucose + Maltohexaose in the cytosol. Maltodextrin glucosidase (maltoheptaose) (EC 3.2.1.20), encoded by WP_068006707.1.
- H2O + Maltohexaose -> D-Glucose + Maltopentaose in the cytosol. Maltodextrin glucosidase (maltohexaose) (EC 3.2.1.20), encoded by WP_068006707.1.
- H2O + Maltopentaose -> D-Glucose + Maltotetraose in the cytosol. Maltodextrin glucosidase (maltopentaose) (EC 3.2.1.74), encoded by WP_068006707.1.
- H2O + Maltotetraose -> D-Glucose + Maltotriose in the cytosol. Maltodextrin glucosidase (maltotetraose), encoded by WP_068006707.1.
- H2O + Maltotriose -> D-Glucose + Maltose in the cytosol. Maltodextrin glucosidase (maltotriose) (EC 3.2.1.20), encoded by WP_068006707.1.
- Succinyl-CoA -> (S)-Methylmalonyl-CoA in the cytosol. Methylmalonyl-CoA mutase, encoded by WP_068007922.1.
- (R)-Methylmalonyl-CoA <-> (S)-Methylmalonyl-CoA in the cytosol. Methylmalonyl-CoA epimerase (EC 5.1.99.1), encoded by WP_068001079.1 or WP_074882225.1.
- Succinyl-CoA -> (R)-Methylmalonyl-CoA in the cytosol. Methylmalonyl-CoA mutase (EC 5.4.99.2), encoded by WP_068007922.1 or (WP_068002975.1 and WP_068002977.1).
- 2-Oxobutanoate + CoA -> Formate + Propanoyl-CoA in the cytosol. 2-Oxobutanoate formate lyase (EC 2.3.1.54), encoded by WP_063288900.1 or (WP_063288900.1 and WP_068005774.1).
- Phosphate + Propanoyl-CoA -> CoA + Propanoyl phosphate in the cytosol. Phosphate acetyltransferase (EC 2.3.1.8), no gene assigned.
- ADP + Propanoyl phosphate <-> ATP + Propionate (n-C3:0) in the cytosol. Propionate kinase (EC 2.7.2.15), encoded by WP_068000287.1 or WP_068006986.1.
- ATP + CoA + Propionate (n-C3:0) -> ADP + Phosphate + Propanoyl-CoA in the cytosol. Acetate-CoA ligase (ADP-forming) (EC 6.2.1.13), encoded by WP_068004687.1.
- 2-Phosphoglycolate + H2O -> Glycolate + Phosphate in the cytosol. Phosphoglycolate phosphatase (EC 3.1.3.18), encoded by WP_068001526.1 or WP_068001550.1 or WP_068004899.1 or WP_068005639.1 or WP_068005807.1 or WP_068006055.1 or WP_074881677.1.
- Glycolate + Ubiquinone-8 -> Glyoxylate + Ubiquinol-8 in the cytosol. Glycolate oxidase, encoded by (WP_068010678.1 and WP_068010680.1) or (WP_068010678.1 and WP_068010680.1 and WP_068010682.1).
- Glycolate + Menaquinone 8 -> Glyoxylate + Menaquinol 8 in the cytosol. Glycolate oxidase, encoded by (WP_068010577.1 and WP_068010673.1) or (WP_068010678.1 and WP_068010680.1) or (WP_068010678.1 and WP_068010680.1 and WP_068010682.1).
- 2-Demethylmenaquinone 8 + Glycolate -> 2-Demethylmenaquinol 8 + Glyoxylate in the cytosol. Glycolate oxidase, encoded by (WP_068010678.1 and WP_068010680.1) or (WP_068010678.1 and WP_068010680.1 and WP_068010682.1).
- D-Mannose 1-phosphate <-> D-Mannose 6-phosphate in the cytosol. Phosphomannomutase (EC 5.4.2.8), encoded by WP_068003269.1.
- D-Mannose 6-phosphate <-> D-Fructose 6-phosphate in the cytosol. Mannose-6-phosphate isomerase (EC 5.3.1.8), encoded by WP_068010506.1.
- H2O + D-Mannose 6-phosphate -> D-Mannose + Phosphate in the cytosol. Mannose 6-phosphate phosphatase, encoded by WP_068005837.1.
- ATP + D-Mannose -> ADP + H+ + D-Mannose 6-phosphate in the cytosol. Hexokinase (D-mannose:ATP) (EC 2.7.1.7), no gene assigned.
- H2O + Sucrose -> D-Fructose + D-Glucose in the cytosol. Sucrose hydrolyzing enzyme (EC 3.2.1.48), encoded by WP_068006707.1.
- ATP + D-Fructose -> ADP + D-Fructose 6-phosphate + H+ in the cytosol. Hexokinase (D-fructose:ATP) (EC 2.7.1.4), encoded by WP_068003245.1 or WP_068005158.1.
- 2-Oxoglutarate + O2 + Taurine -> Aminoacetaldehyde + CO2 + H+ + Sulfite + Succinate in the cytosol. Taurine dioxygenase (EC 1.14.11.17), encoded by WP_068008177.1.
- H2O + Trehalose -> 2 D-Glucose in the cytosol. Alpha,alpha-trehalase (EC 3.2.1.28), no gene assigned.
- H2O + Uridine -> D-Ribose + Uracil in the cytosol. Uridine hydrolase (EC 3.2.2.3), encoded by WP_068007204.1 or WP_082825563.1 or WP_082825722.1.
- (S)-3-Methyl-2-oxopentanoate + CoA + Ferredoxin (oxidized form 4:2) <-> CO2 + H+ + 2-Methylbutanoyl-CoA + Ferredoxin (reduced form 4:2) in the cytosol. 3-methyl-2-oxopentanoate dehydrogenase (ferredoxin), no gene assigned.
- D-Xylose <-> D-Xylulose in the cytosol. Xylose isomerase (EC 5.3.1.5), no gene assigned.
- ATP + D-Xylulose -> ADP + H+ + D-Xylulose 5-phosphate in the cytosol. Xylulokinase (EC 2.7.1.17), encoded by WP_068010580.1.
- Gamma-glutamyl-gamma-butyraldehyde + H2O + NADP+ <-> Gamma-glutamyl-gamma aminobutyric acid + 2 H+ + NADPH in the cytosol. Gamma-glutamyl-gamma aminobutyric acid dehydrogenase (EC 1.2.1.-), encoded by WP_068010086.1.
- Gamma-glutamyl-gamma aminobutyric acid + H2O -> 4-Aminobutanoate + L-Glutamate in the cytosol. Gamma-glutamyl-gamma-aminobutyric acid hydrolase (EC 3.5.1.94), no gene assigned.
- ATP + L-Glutamate + Putrescine -> ADP + Gamma-glutamyl-putrescine + H+ + Phosphate in the cytosol. Gamma glutamyl putrescine synthase (EC 6.3.1.11), encoded by WP_068011233.1.
- Gamma-glutamyl-putrescine + H2O + O2 -> Gamma-glutamyl-gamma-butyraldehyde + Hydrogen peroxide + Ammonium in the cytosol. Gamma glutamyl putrescine oxidase, encoded by WP_068010624.1.

Genes: WP_068003992.1, WP_068003880.1, WP_068004687.1, WP_082825722.1, WP_068010619.1, WP_068006451.1, WP_068009085.1, WP_068009207.1, WP_068006895.1, WP_068010086.1, WP_068004977.1, WP_068010761.1, WP_068004297.1, WP_068004601.1, WP_068006731.1, WP_068010013.1, WP_068008986.1, WP_068010075.1, WP_068002750.1, WP_068005252.1, WP_068005379.1, WP_068006180.1, WP_068006736.1, WP_068009561.1, WP_068007204.1, WP_082825563.1, WP_074881775.1, WP_068006740.1, WP_068001933.1, WP_068002039.1, WP_068000380.1, WP_068009680.1, WP_068010233.1, WP_068003162.1, WP_068003623.1, WP_068010624.1, WP_068011233.1, WP_068010678.1, WP_068010680.1, WP_068010682.1, WP_068010577.1, WP_068010673.1, WP_068007792.1, WP_068003245.1, WP_068005158.1, WP_068000321.1, WP_068004110.1, WP_068004624.1, WP_068006256.1, WP_068006269.1, WP_068005988.1, WP_074882014.1, WP_068009317.1, WP_068009997.1, WP_068010506.1, WP_068006240.1, WP_068001388.1, WP_068006707.1, WP_068001079.1, WP_074882225.1, WP_068007922.1, WP_068002975.1, WP_068002977.1, WP_068005837.1, WP_063288900.1, WP_068005774.1, WP_068004792.1, WP_068006250.1, WP_068003868.1, WP_068006246.1, WP_068001526.1, WP_068001550.1, WP_068004899.1, WP_068005639.1, WP_068005807.1, WP_068006055.1, WP_074881677.1, WP_068005934.1, WP_068003269.1, WP_068000287.1, WP_068006986.1, WP_068000375.1, WP_068009674.1, WP_068008177.1, WP_068010258.1, WP_068010489.1, WP_074882175.1, WP_068010580.1